Butanoate metabolism - Pseudomonas versuta
KEGG pathway ppsy00650
Organism: Pseudomonas versuta (Prokaryotes > Bacteria > other Gammaproteobacteria > Pseudomonas)
The steps and any description are KEGG's general ones. This genome's genes are matched to them by orthology.
Class: Metabolism > Carbohydrate metabolism

GABA (gamma-Aminobutyrate) shunt (module M00027, complete in this genome):
1) L-Glutamate => 4-Aminobutanoate. L-Glutamate <=> 4-Aminobutanoate + CO2 (R00261, EC 4.1.1.15). Catalysed by glutamate decarboxylase: AOC04_00530.
2) 4-Aminobutanoate <=> Succinate semialdehyde. 4-Aminobutanoate + 2-Oxoglutarate <=> Succinate semialdehyde + L-Glutamate (R01648, EC 2.6.1.19). Catalysed by 4-aminobutyrate aminotransferase / (S)-3-amino-2-methylpropionate transaminase / 5-aminovalerate transaminase: AOC04_01675; 5-aminovalerate/4-aminobutyrate aminotransferase: AOC04_19650.
3) Succinate semialdehyde => Succinate. Succinate semialdehyde + NAD+ + H2O <=> Succinate + NADH + H+ (R00713, EC 1.2.1.16). Catalysed by succinate-semialdehyde dehydrogenase / glutarate-semialdehyde dehydrogenase: gabD (AOC04_19655). Alternatively: Succinate semialdehyde + NADP+ + H2O <=> Succinate + NADPH + H+ (R00714, EC 1.2.1.16, 1.2.1.79). Catalysed by succinate-semialdehyde dehydrogenase / glutarate-semialdehyde dehydrogenase: gabD.

Ketone body biosynthesis, acetyl-CoA => acetoacetate/3-hydroxybutyrate/acetone (module M00088, partly present):
1) Acetyl-CoA <=> Acetoacetyl-CoA. 2 Acetyl-CoA <=> CoA + Acetoacetyl-CoA (R00238, EC 2.3.1.9). Catalysed by acetyl-CoA C-acetyltransferase: AOC04_06510, AOC04_10100, AOC04_16730, AOC04_17480.
2) Acetoacetyl-CoA + Acetyl-CoA => (S)-3-Hydroxy-3-methylglutaryl-CoA. Reaction R01978. No gene is listed for this step.
3) (S)-3-Hydroxy-3-methylglutaryl-CoA => Acetoacetate + Acetyl-CoA. (S)-3-Hydroxy-3-methylglutaryl-CoA <=> Acetyl-CoA + Acetoacetate (R01360, EC 4.1.3.4). Catalysed by hydroxymethylglutaryl-CoA lyase: AOC04_13520.
4) Acetoacetate <=> (R)-3-Hydroxybutanoate. (R)-3-Hydroxybutanoate + NAD+ <=> Acetoacetate + NADH + H+ (R01361, EC 1.1.1.30). Catalysed by 3-hydroxybutyrate dehydrogenase: AOC04_06535.
5) From the product of step 3: Acetoacetate => Acetone. Reaction R01366. No gene is listed for this step.

Further reactions:
- Acetoacetate <=> Acetoacetyl-CoA. Succinyl-CoA + Acetoacetate <=> Succinate + Acetoacetyl-CoA (R00410, EC 2.8.3.5). Catalysed by 3-oxoacid CoA-transferase subunit A: AOC04_02130, AOC04_08780; 3-oxoacid CoA-transferase subunit B: AOC04_02135, AOC04_08775.
- Propan-2-ol <=> Acetone. Propan-2-ol + NAD+ <=> Acetone + NADH + H+ (R10703, EC 1.1.1.-). Catalysed by alcohol dehydrogenase: AOC04_09215.
- Succinate <=> Fumarate. Quinone + Succinate <=> Hydroquinone + Fumarate (R02164, EC 1.3.5.1). Catalysed by succinate dehydrogenase flavoprotein subunit: sdhA (AOC04_04450); succinate dehydrogenase iron-sulfur subunit: sdhB (AOC04_04455); succinate dehydrogenase cytochrome b subunit: AOC04_04440; succinate dehydrogenase membrane anchor subunit: AOC04_04445.
- Pyruvate => (S)-2-Acetolactate. (S)-2-Acetolactate + CO2 <=> 2 Pyruvate (R00226, EC 2.2.1.6). Catalysed by acetolactate synthase I/II/III large subunit: AOC04_02440, AOC04_16610; acetolactate synthase I/III small subunit: ilvH (AOC04_16605).
- (R)-Acetoin <=> (R,R)-Butane-2,3-diol. (R,R)-Butane-2,3-diol + NAD+ <=> (R)-Acetoin + NADH + H+ (R02946, EC 1.1.1.4). Catalysed by meso-butanediol dehydrogenase / (S,S)-butanediol dehydrogenase / diacetyl reductase: AOC04_22975.
- Diacetyl => (R)-Acetoin. (R)-Acetoin + NAD+ <=> Diacetyl + NADH + H+ (R02855, EC 1.1.1.303). Catalysed by meso-butanediol dehydrogenase / (S,S)-butanediol dehydrogenase / diacetyl reductase: AOC04_22975.
- Diacetyl => (S)-Acetoin. Diacetyl + NADH + H+ <=> (S)-Acetoin + NAD+ (R09078, EC 1.1.1.304). Catalysed by meso-butanediol dehydrogenase / (S,S)-butanediol dehydrogenase / diacetyl reductase: AOC04_22975.
- (S)-Acetoin <=> (S,S)-Butane-2,3-diol. (S,S)-Butane-2,3-diol + NAD+ <=> (S)-Acetoin + NADH + H+ (R03707, EC 1.1.1.76). Catalysed by meso-butanediol dehydrogenase / (S,S)-butanediol dehydrogenase / diacetyl reductase: AOC04_22975.
- Butanal => Butanoyl-CoA. Butanal + CoA + NAD+ <=> Butanoyl-CoA + NADH + H+ (R01172, EC 1.2.1.10, 1.2.1.87). Catalysed by acetaldehyde dehydrogenase: AOC04_16960; acetaldehyde/propanal dehydrogenase: AOC04_07830.
- Butanoyl-CoA => Crotonoyl-CoA. Butanoyl-CoA + FAD <=> FADH2 + Crotonoyl-CoA (R01175, EC 1.3.8.1). Catalysed by butyryl-CoA dehydrogenase: AOC04_06515.
- Crotonoyl-CoA <=> (S)-3-Hydroxybutanoyl-CoA. (S)-3-Hydroxybutanoyl-CoA <=> Crotonoyl-CoA + H2O (R03026, EC 4.2.1.17). Catalysed by enoyl-CoA hydratase: AOC04_06520, AOC04_07900; 3-hydroxyacyl-CoA dehydrogenase / enoyl-CoA hydratase / 3-hydroxybutyryl-CoA epimerase / enoyl-CoA isomerase: fadB (AOC04_03745).
- (S)-3-Hydroxybutanoyl-CoA <=> Acetoacetyl-CoA. (S)-3-Hydroxybutanoyl-CoA + NAD+ <=> Acetoacetyl-CoA + NADH + H+ (R01975, EC 1.1.1.35). Catalysed by 3-hydroxyacyl-CoA dehydrogenase / enoyl-CoA hydratase / 3-hydroxybutyryl-CoA epimerase / enoyl-CoA isomerase: fadB.
- (S)-3-Hydroxybutanoyl-CoA <=> Acetoacetyl-CoA. (S)-3-Hydroxybutanoyl-CoA + NADP+ <=> Acetoacetyl-CoA + NADPH + H+ (R01976, EC 1.1.1.157). Catalysed by 3-hydroxybutyryl-CoA dehydrogenase: AOC04_04915.
- (S)-3-Hydroxybutanoyl-CoA <=> (R)-3-Hydroxybutanoyl-CoA (R03276, EC 5.1.2.3). Catalysed by 3-hydroxyacyl-CoA dehydrogenase / enoyl-CoA hydratase / 3-hydroxybutyryl-CoA epimerase / enoyl-CoA isomerase: fadB.
- (R)-3-Hydroxybutanoyl-CoA <=> Crotonoyl-CoA. (R)-3-Hydroxybutanoyl-CoA <=> Crotonoyl-CoA + H2O (R03027, EC 4.2.1.55). Catalysed by 3-hydroxybutyryl-CoA dehydratase: AOC04_14660.
- Succinyl-CoA <=> Succinate. Succinyl-CoA + Acetate <=> Acetyl-CoA + Succinate (R10343, EC 2.8.3.18). Catalysed by succinyl-CoA:acetate CoA-transferase: AOC04_19805.
- meso-2,3-Butanediol <=> (R)-Acetoin. meso-2,3-Butanediol + NAD+ <=> (R)-Acetoin + NADH + H+ (R10505, EC 1.1.1.-). Catalysed by meso-butanediol dehydrogenase / (S,S)-butanediol dehydrogenase / diacetyl reductase: AOC04_22975.

Compounds on the reference map, across all species:
Pyruvate; Acetyl-CoA; L-Glutamate; 2-Oxoglutarate; Succinate; Succinyl-CoA; Fumarate; Methanol; Butanoyl-CoA; Acetoacetate; Acetone; Succinate semialdehyde; Butanoic acid; Acetoacetyl-CoA; 4-Aminobutanoate; (S)-3-Hydroxy-3-methylglutaryl-CoA; (R)-Malate; Diacetyl; (R)-Acetoin; Crotonoyl-CoA; 4-Hydroxybutanoic acid; (R)-3-Hydroxybutanoate; (S)-3-Hydroxybutanoyl-CoA; Maleic acid; Butanal; (S)-Acetoin; Propan-2-ol; Vinylacetyl-CoA; Glutaconyl-1-CoA; Butanoylphosphate; 2-Hydroxyglutarate; (R,R)-Butane-2,3-diol; (S,S)-Butane-2,3-diol; 2-Hydroxyglutaryl-CoA; (R)-3-Hydroxybutanoyl-CoA; (R)-3-((R)-3-Hydroxybutanoyloxy)butanoate; (S)-2-Acetolactate; 1-Butanol; Poly-beta-hydroxybutyrate; 3-Butynoate; 3-Butyn-1-al; 3-Butyn-1-ol; 4-Hydroxybutyryl-CoA; Methyl acetate; meso-2,3-Butanediol; Propane; Butane

Modules complete in this genome:
- GABA (gamma-Aminobutyrate) shunt (M00027)

Related pathways:
- Glycolysis / Gluconeogenesis; Citrate cycle (TCA cycle); Alanine, aspartate and glutamate metabolism; Arginine and proline metabolism; Pyruvate metabolism; Vitamin B6 metabolism
